Organism: Digitaria exilis
Source: MapMan bin assignment (PLAZA 5.0)

SUN-WIP complex (10):
Dexi6B01G0015860, Dexi6A01G0017270, Dexi7A01G0009530, Dexi1A01G0006160, Dexi2B01G0019700, Dexi7B01G0010410, Dexi5B01G0012500, Dexi5A01G0012190, Dexi1B01G0005870, Dexi2A01G0021020

Myosin-SUN-WIP adaptor (4):
Dexi3A01G0006850, Dexi3B01G0006850, Dexi5A01G0000520, Dexi5B01G0000510

MapMan bin: Cytoskeleton organisation > nuclear dynamics > nuclear movement
Identifier: 20.4.2
Parent bin: Cytoskeleton organisation > nuclear dynamics
Child terms with annotated genes: Cytoskeleton organisation > nuclear dynamics > nuclear movement > SUN-WIP cytoskeleton-nucleoskeleton-linker complex (10); Cytoskeleton organisation > nuclear dynamics > nuclear movement > myosin-SUN-WIP adaptor (WIT) (4)
